Organism: Carica papaya
Source: MapMan bin assignment (PLAZA 5.0)

Genes assigned to this bin (1):
- Cpa.g.sc37.77

MapMan bin: Secondary metabolism > phenolics > flavonoid biosynthesis > flavonols > flavonol synthase
Identifier: 9.2.2.6.1
Parent bin: Secondary metabolism > phenolics > flavonoid biosynthesis > flavonols
